UMP biosynthesis via de novo pathway in Scardovia inopinata F0304

Class: Pyrimidine metabolism. Proteins placed by automatic annotation (unreviewed entries).

Sub-pathway: (S)-dihydroorotate from bicarbonate
Step 1 of 3: carbamoyl-phosphate synthase (glutamine-hydrolyzing) (EC 6.3.5.5); glutaminase (EC 3.5.1.2). Genes: carA (HMPREF9020_00833, W5IJJ3)
  hydrogencarbonate + L-glutamine + 2 ATP + H2O = carbamoyl phosphate + L-glutamate + 2 ADP + phosphate + 2 H(+) [RHEA:18633]
  L-glutamine + H2O = L-glutamate + NH4(+) [RHEA:15889]
Step 1 of 3: carbamoyl-phosphate synthase (glutamine-hydrolyzing) (EC 6.3.5.5); carbamoyl-phosphate synthase (ammonia) (EC 6.3.4.16). Genes: carB (HMPREF9020_00832, W5IJW6)
  hydrogencarbonate + L-glutamine + 2 ATP + H2O = carbamoyl phosphate + L-glutamate + 2 ADP + phosphate + 2 H(+) [RHEA:18633]
  hydrogencarbonate + NH4(+) + 2 ATP = carbamoyl phosphate + 2 ADP + phosphate + 2 H(+) [RHEA:18029]
Step 2 of 3: aspartate carbamoyltransferase (EC 2.1.3.2). Genes: pyrB (HMPREF9020_00736, W5IJM8)
  carbamoyl phosphate + L-aspartate = N-carbamoyl-L-aspartate + phosphate + H(+) [RHEA:20013]

Sub-pathway: UMP from orotate
Step 1 of 2: orotate phosphoribosyltransferase (EC 2.4.2.10). Genes: pyrE (HMPREF9020_00742, W5IJA6)
  orotidine 5'-phosphate + diphosphate = orotate + 5-phospho-alpha-D-ribose 1-diphosphate [RHEA:10380]
Step 2 of 2: orotidine-5'-phosphate decarboxylase (EC 4.1.1.23). Genes: HMPREF9020_00380 (W5IIC6), pyrF (HMPREF9020_00739, W5IJR6)
  orotidine 5'-phosphate + H(+) = UMP + CO2 [RHEA:11596]

Not placed at a step:
Member. Genes: pyrD (HMPREF9020_00741, W5IJN2)
  (S)-dihydroorotate + A = orotate + AH2 [RHEA:18073]
